# Carbapenem biosynthesis - Salinimonas marina
KEGG pathway smaa00332
Organism: Salinimonas marina (Prokaryotes > Bacteria > other Gammaproteobacteria > Salinimonas)
Projected from a reference pathway through KEGG orthologs, so not all of it need apply to this organism.
Only part of this genome's gene assignments is listed here.
Class: Metabolism > Biosynthesis of other secondary metabolites

Carbapenems are broad-spectrum beta-lactam antibiotics, which are often considered as the antibiotics of last resort. A naturally occurring carbapenem, thienamycin, was first discovered in Streptomyces cattleya. This diagram shows how a simple carbapenem, carbapenem-3-carboxylate, is synthesized from malonyl-CoA and pyrroline-5-carboxylate. For structurally complex carbapenems, such as thienamycin, olivanic acid, epi-thienamycin and carbapenems of the OA-6129 group, uncertainty remains about the mechanism and timing for the inversion of the C-5 carbapenam bridgehead, the desaturation of the C-2/C-3 bond and the attachment of the C-2 and C-6 side chains.

Reactions:
* L-Glutamate => L-Glutamyl 5-phosphate. ATP + L-Glutamate <=> ADP + L-Glutamyl 5-phosphate (R00239, EC 2.7.2.11). Catalysed by glutamate 5-kinase: proB (IT774_16425).
* L-Glutamyl 5-phosphate => L-Glutamate 5-semialdehyde. L-Glutamate 5-semialdehyde + Orthophosphate + NADP+ <=> L-Glutamyl 5-phosphate + NADPH + H+ (R03313, EC 1.2.1.41). Catalysed by glutamate-5-semialdehyde dehydrogenase: IT774_08810.
